Organism: Nocardia colli. Proteins placed by automatic annotation (unreviewed entries).

Member: assimilatory sulfite reductase (ferredoxin) (EC 1.8.7.1). Genes: nirB (F3087_14910, A0A5N0EI97)
  hydrogen sulfide + 6 oxidized [2Fe-2S]-[ferredoxin] + 3 H2O = sulfite + 6 reduced [2Fe-2S]-[ferredoxin] + 7 H(+) [RHEA:23132]

Pathway: nitrate reduction (assimilation) (nitrogen metabolism) in Nocardia colli.
